Pentose phosphate pathway in Caproicibacter fermentans 7D4C2

Genome GCF_014303955.1 (Clostridia); 3 of 8 orthologous groups present.

- Pgl, 6-phosphogluconolactonase (COG0363; EC 3.1.1.31): HCR03_RS05695 (WP_066648156.1, 246 aa), HCR03_RS07195 (WP_066643985.1, 255 aa)
  6-phospho-D-glucono-1,5-lactone + H2O = 6-phospho-D-gluconate + H(+)
- Rpe, Ribulose-5-phosphate 3-epimerase (COG0036; EC 5.1.3.1): HCR03_RS12435 (WP_187034468.1, 216 aa)
  D-ribulose 5-phosphate = D-xylulose 5-phosphate
- RpiB, Ribose 5-phosphate isomerase B (COG0698; EC 5.3.1.6): HCR03_RS01860 (WP_066648380.1, 147 aa), HCR03_RS16010 (WP_066642295.1, 154 aa)
  aldehydo-D-ribose 5-phosphate = D-ribulose 5-phosphate
Not found in this genome: Zwf (COG0364), Gnd (COG0362), RpiA (COG0120), TktA (COG0021), TalB (COG0176)
